Selenocysteinyl-tRNA(Sec) biosynthesis in Kosakonia oryziphila

Class: Aminoacyl-tRNA biosynthesis. Proteins placed by automatic annotation (unreviewed entries).

Sub-pathway: L-seryl-tRNA(Sec) from L-serine and tRNA(Sec)
Step 1 of 1: serine--tRNA ligase (EC 6.1.1.11). Genes: serS (GA0061070_101711, A0A1C4DLA1)
  tRNA(Ser) + L-serine + ATP = L-seryl-tRNA(Ser) + AMP + diphosphate + H(+) [RHEA:12292]
  tRNA(Sec) + L-serine + ATP = L-seryl-tRNA(Sec) + AMP + diphosphate + H(+) [RHEA:42580]

Sub-pathway: selenocysteinyl-tRNA(Sec) from L-seryl-tRNA(Sec) (bacterial route)
Step 1 of 1: L-seryl-tRNA(Sec) selenium transferase (EC 2.9.1.1). Genes: selA (GA0061070_100282, A0A1C3ZN11)
  L-seryl-tRNA(Sec) + selenophosphate + H(+) = L-selenocysteinyl-tRNA(Sec) + phosphate [RHEA:22728]
